L-arginine biosynthesis in Leptospira ilyithenensis

Class: Amino-acid biosynthesis. Proteins placed by automatic annotation (unreviewed entries).

Sub-pathway: N(2)-acetyl-L-ornithine from L-glutamate
Step 1 of 4: amino-acid N-acetyltransferase (EC 2.3.1.1); glutamate N-acetyltransferase (EC 2.3.1.35). Genes: argJ (EHS11_10510, A0A4R9LPX6)
  L-glutamate + acetyl-CoA = N-acetyl-L-glutamate + CoA + H(+) [RHEA:24292]
  N(2)-acetyl-L-ornithine + L-glutamate = N-acetyl-L-glutamate + L-ornithine [RHEA:15349]
Step 2 of 4: acetylglutamate kinase (EC 2.7.2.8). Genes: argB (EHS11_01270, A0A4R9LVD6)
  N-acetyl-L-glutamate + ATP = N-acetyl-L-glutamyl 5-phosphate + ADP [RHEA:14629]
Step 3 of 4: N-acetyl-gamma-glutamyl-phosphate reductase (EC 1.2.1.38). Genes: argC (EHS11_03980, A0A4R9LTW2)
  N-acetyl-L-glutamate 5-semialdehyde + phosphate + NADP(+) = N-acetyl-L-glutamyl 5-phosphate + NADPH + H(+) [RHEA:21588]

Sub-pathway: carbamoyl phosphate from bicarbonate
Step 1 of 1: carbamoyl-phosphate synthase (glutamine-hydrolyzing) (EC 6.3.5.5). Genes: carA (EHS11_09695, A0A4R9LNY5)
  hydrogencarbonate + L-glutamine + 2 ATP + H2O = carbamoyl phosphate + L-glutamate + 2 ADP + phosphate + 2 H(+) [RHEA:18633]
  L-glutamine + H2O = L-glutamate + NH4(+) [RHEA:15889]
Step 1 of 1: carbamoyl-phosphate synthase (glutamine-hydrolyzing) (EC 6.3.5.5); carbamoyl-phosphate synthase (ammonia) (EC 6.3.4.16). Genes: carB (EHS11_10920, A0A4R9LS06)
  hydrogencarbonate + L-glutamine + 2 ATP + H2O = carbamoyl phosphate + L-glutamate + 2 ADP + phosphate + 2 H(+) [RHEA:18633]
  hydrogencarbonate + NH4(+) + 2 ATP = carbamoyl phosphate + 2 ADP + phosphate + 2 H(+) [RHEA:18029]

Sub-pathway: L-arginine from L-ornithine and carbamoyl phosphate
Step 2 of 3: argininosuccinate synthase (EC 6.3.4.5). Genes: argG (EHS11_07720, A0A4R9LPN5)
  L-citrulline + L-aspartate + ATP = 2-(N(omega)-L-arginino)succinate + AMP + diphosphate + H(+) [RHEA:10932]
Step 3 of 3: argininosuccinate lyase (EC 4.3.2.1). Genes: argH (EHS11_14890, A0A4R9LKT7)
  2-(N(omega)-L-arginino)succinate = fumarate + L-arginine [RHEA:24020]
